# Apoptosis - multiple species - Schistocerca gregaria (desert locust)
KEGG pathway sgre04215
Organism: Schistocerca gregaria (desert locust) (Eukaryotes > Animals > Insects > other Insecta)
Projected from a reference pathway through KEGG orthologs, so not all of it need apply to this organism.
Class: Cellular Processes > Cell growth and death

Apoptosis is an evolutionarily conserved process used by multicellular organisms to developmentally regulate cell number or to eliminate cells that are potentially detrimental to the organism. The major players are caspases, caspase inhibitors, members of the Bcl-2 family of pro- and anti-apoptotic proteins and adaptors of the Ced-4/APAF-1 type. Mammals, by comparison with Caenorhabditis and Drosophila, exhibit highly complex extrinsic and intrinsic pathways for apoptosis induction. However, recent analyses of whole genome sequences from cnidarians (e.g. Hydra) suggest that the caspase and Bcl-2 families were already highly complex in cnidarians and that Caenorhabditis and Drosophila lost many of the genes involved in apoptosis.

[Genes]
* 126284583: caspase-1-like isoform X1 [K04397; EC 3.4.22.60]
* bsk (126336637): stress-activated protein kinase JNK isoform X1 [K04440; EC 2.7.11.24]
* Atg6 (126278190): beclin [K08334]
* HtrA2 (126282288): serine protease HTRA2, mitochondrial [K08669; EC 3.4.21.108]
* 126324509: cytochrome c [K08738]
* 126336929: cytochrome c [K08738]
* 126335421: baculoviral IAP repeat-containing protein 6-like isoform X1 [K10586; EC 2.3.2.23]
* Septin4 (126342297): septin 4 [K16943]
